Organism: Phyllostomus discolor. Proteins placed by automatic annotation (unreviewed entries).

Sub-pathway: acetoacetate from (S)-3-hydroxy-3-methylglutaryl-CoA
Step 1 of 1: hydroxymethylglutaryl-CoA lyase (EC 4.1.3.4). Genes: HMGCLL1 (A0A6J2LDU7), HMGCL (A0A6J2LLB5)
  (3S)-3-hydroxy-3-methylglutaryl-CoA = acetoacetate + acetyl-CoA [RHEA:24404]

Pathway: (S)-3-hydroxy-3-methylglutaryl-CoA degradation (metabolic intermediate metabolism) in Phyllostomus discolor.
